One subsystem of 9749 (GEMsforTrophicLevels), a genome-scale metabolic model of Delphinapterus leucas: 27 reactions and 11 genes.

1. HMR_4160, EC 3.5.4.16
   GTP + H2O -> 6-[(1S,2R)-1,2-dihydroxy-3-triphosphooxypropyl]-7,8-dihydropterin + formate + H+  (cytosol)
   Genes: GCH1
   Evidence: PMID 10727395

2. HMR_4163, EC 4.2.3.12
   6-[(1S,2R)-1,2-dihydroxy-3-triphosphooxypropyl]-7,8-dihydropterin -> 6-pyruvoyltetrahydropterin + triphosphate  (cytosol)
   Genes: PTS
   Evidence: PMID 7493990

3. HMR_4165, EC 1.1.1.153
   6-pyruvoyltetrahydropterin + 2 H+ + 2 NADPH <-> 2 NADP+ + tetrahydrobiopterin  (cytosol)
   Genes: SPR

4. HMR_4523, EC 1.5.1.34
   dihydrobiopterin + H+ + NADPH <-> NADP+ + tetrahydrobiopterin  (cytosol)
   Genes: QDPR
   Evidence: PMID 7317032

5. L-Tryptophan, Tetrahydrobiopterin:Oxygen Oxidoreductase (5-Hydroxylating), EC 1.14.16.4
   O2 + tetrahydrobiopterin + tryptophan -> 5-hydroxy-L-tryptophan + dihydrobiopterin + H2O  (cytosol)
   Genes: TPH2 or TPH1

6. HMR_8740
   5-methyl-THF + dihydrobiopterin -> 5,10-methylene-THF + H+ + tetrahydrobiopterin  (cytosol)

7. HMR_4166, EC 1.1.1.153, 1.1.1.220
   6-pyruvoyltetrahydropterin + H+ + NADPH -> 6-lactoyl-5,6,7,8-tetrahydropterin + NADP+  (cytosol)
   Genes: SPR
   Evidence: PMID 1883349, 2511841

8. HMR_4167, EC 1.1.1.153
   6-lactoyl-5,6,7,8-tetrahydropterin + H+ + NADPH -> NADP+ + tetrahydrobiopterin  (cytosol)
   Genes: SPR
   Evidence: PMID 1883349

9. 2-Amino-4-Hydroxy-6- (Erythro-1, 2, 3-Trihydroxypropyl) Dihydropteridine Triphosphate Phosphohydrolase (Alkaline Optimum), EC 3.1.3.1
   6-[(1S,2R)-1,2-dihydroxy-3-triphosphooxypropyl]-7,8-dihydropterin + 3 H2O -> dihydroneopterin + 2 H+ + 3 Pi  (cytosol)
   Genes: ALPI or ALPL
   Evidence: PMID 1730777

10. HMR_4817, EC 3.5.4.16
   2,5-diamino-6-(5-triphosphoryl-3,4-trihydroxy-2-oxopentyl)-amino-4-oxopyrimidine <-> 6-[(1S,2R)-1,2-dihydroxy-3-triphosphooxypropyl]-7,8-dihydropterin + H2O  (cytosol)
   Genes: GCH1
   Evidence: PMID 10727395

11. HMR_4833, EC 3.5.4.16
   2,5-diaminopyrimidine nucleoside triphosphate + formate + H+ <-> formamidopyrimidine nucleoside triphosphate + H2O  (cytosol)
   Genes: GCH1
   Evidence: PMID 10727395

12. HMR_4162, EC 3.5.4.16
   GTP + H2O -> 6-[(1S,2R)-1,2-dihydroxy-3-triphosphooxypropyl]-7,8-dihydropterin + formate + H+  (nucleus)
   Genes: GCH1
   Evidence: PMID 10727395

13. HMR_4818, EC 3.5.4.16
   2,5-diamino-6-(5-triphosphoryl-3,4-trihydroxy-2-oxopentyl)-amino-4-oxopyrimidine <-> 6-[(1S,2R)-1,2-dihydroxy-3-triphosphooxypropyl]-7,8-dihydropterin + H2O  (nucleus)
   Genes: GCH1
   Evidence: PMID 10727395

14. HMR_8738, EC 4.2.3.12
   6-[(1S,2R)-1,2-dihydroxy-3-triphosphooxypropyl]-7,8-dihydropterin -> 6-pyruvoyltetrahydropterin + triphosphate  (nucleus)
   Genes: PTS

15. HMR_8739, EC 1.1.1.153
   6-pyruvoyltetrahydropterin + 2 H+ + 2 NADPH -> 2 NADP+ + tetrahydrobiopterin  (nucleus)
   Genes: SPR

16. HMR_4834, EC 3.5.4.16
   2,5-diaminopyrimidine nucleoside triphosphate + formate + H+ <-> formamidopyrimidine nucleoside triphosphate + H2O  (nucleus)
   Genes: GCH1
   Evidence: PMID 10727395

17. HMR_4169, EC 3.5.4.16
   GTP + H2O -> formamidopyrimidine nucleoside triphosphate  (cytosol)
   Genes: GCH1
   Evidence: PMID 10727395

18. HMR_4170, EC 3.5.4.16
   GTP + H2O -> formamidopyrimidine nucleoside triphosphate  (nucleus)
   Genes: GCH1
   Evidence: PMID 10727395

19. HMR_4539, EC 4.2.1.96
   4alpha-hydroxytetrahydrobiopterin <-> H2O + O2-4a-cyclic-tetrahydrobiopterin  (cytosol)
   Genes: PCBD2 or PCBD1 or ENSDLEG00000020488
   Evidence: PMID 10727395, 8921004

20. HMR_4541, EC 4.2.1.96
   O2-4a-cyclic-tetrahydrobiopterin <-> quinonoid dihydrobiopterin  (cytosol)
   Genes: PCBD2 or PCBD1 or ENSDLEG00000020488

21. HMR_4543, EC 4.2.1.96
   4alpha-hydroxytetrahydrobiopterin <-> H2O + quinonoid dihydrobiopterin  (cytosol)
   Genes: PCBD2 or PCBD1 or ENSDLEG00000020488
   Evidence: PMID 1988938, 1355046, 10727395

22. HMR_4540, EC 4.2.1.96
   4alpha-hydroxytetrahydrobiopterin <-> H2O + O2-4a-cyclic-tetrahydrobiopterin  (nucleus)
   Genes: PCBD2 or PCBD1 or ENSDLEG00000020488
   Evidence: PMID 10727395, 8921004

23. HMR_4542, EC 4.2.1.96
   O2-4a-cyclic-tetrahydrobiopterin <-> quinonoid dihydrobiopterin  (nucleus)
   Genes: PCBD2 or PCBD1 or ENSDLEG00000020488
   Evidence: PMID 8921004

24. HMR_4544, EC 4.2.1.96
   4alpha-hydroxytetrahydrobiopterin <-> H2O + quinonoid dihydrobiopterin  (nucleus)
   Genes: PCBD2 or PCBD1 or ENSDLEG00000020488
   Evidence: PMID 1988938, 1355046, 10727395

25. HMR_4835, EC 3.5.4.16
   2,5-diamino-6-(5-triphosphoryl-3,4-trihydroxy-2-oxopentyl)-amino-4-oxopyrimidine <-> 2,5-diaminopyrimidine nucleoside triphosphate  (cytosol)
   Genes: GCH1
   Evidence: PMID 10727395

26. HMR_4836, EC 3.5.4.16
   2,5-diamino-6-(5-triphosphoryl-3,4-trihydroxy-2-oxopentyl)-amino-4-oxopyrimidine <-> 2,5-diaminopyrimidine nucleoside triphosphate  (nucleus)
   Genes: GCH1
   Evidence: PMID 10727395

27. HMR_8538, EC 4.2.1.96
   4alpha-hydroxytetrahydrobiopterin -> dihydrobiopterin + H2O  (cytosol)
   Genes: PCBD2 or PCBD1 or ENSDLEG00000020488

Genes: GCH1, PTS, SPR, QDPR, PCBD2, PCBD1, ENSDLEG00000020488, ALPI, ALPL, TPH2, TPH1

Subsystem: Biopterin metabolism